CTP biosynthesis via salvage pathway in Secundilactobacillus oryzae JCM 18671

Class: Pyrimidine metabolism. Proteins placed by automatic annotation (unreviewed entries).

Sub-pathway: CTP from cytidine
Step 1 of 3: uridine/cytidine kinase (EC 2.7.1.48). Genes: udk (LOSG293_010650, A0A081BFZ8)
  uridine + ATP = UMP + ADP + H(+) [RHEA:16825]
  cytidine + ATP = CMP + ADP + H(+) [RHEA:24674]
